# Biosynthesis of unsaturated fatty acids - Solilutibacter oculi
KEGG pathway lue01040
Organism: Solilutibacter oculi (Prokaryotes > Bacteria > other Gammaproteobacteria > Solilutibacter)
Derived from the reference map by orthology, which does not show that the pathway is active here.
Only part of this genome's gene assignments is listed here.
Class: Metabolism > Lipid metabolism

[Reactions]
  Stearoyl-CoA => Oleoyl-CoA. Stearoyl-CoA + 2 Ferrocytochrome b5 + Oxygen + 2 H+ <=> Oleoyl-CoA + 2 Ferricytochrome b5 + 2 H2O (R02222, EC 1.14.19.1). Catalysed by stearoyl-CoA desaturase (Delta-9 desaturase): DCD74_10690, DCD74_11290.
  Palmitoyl-CoA => Palmitoleoyl-CoA. Palmitoyl-CoA + 2 Ferrocytochrome b5 + Oxygen + 2 H+ <=> Palmitoleoyl-CoA + 2 Ferricytochrome b5 + 2 H2O (R12173, EC 1.14.19.1). Catalysed by stearoyl-CoA desaturase (Delta-9 desaturase): DCD74_10690, DCD74_11290.
